Organism: Helianthus annuus
Source: MapMan bin assignment (PLAZA 5.0)

Genes assigned to this bin (1):
- HanXRQChr14g0452641

MapMan bin: RNA processing > RNA surveillance > exosome complex > EXO9 core complex > component MTR3/RRP41L
Identifier: 16.4.1.1.9
Parent bin: RNA processing > RNA surveillance > exosome complex > EXO9 core complex
